Pathway: Quorum sensing - Ignicoccus hospitalis
KEGG pathway iho02024
Organism: Ignicoccus hospitalis (Prokaryotes > Archaea > Thermoproteota > Ignicoccus)
The steps and any description are KEGG's general ones. This genome's genes are matched to them by orthology.
Class: Cellular Processes > Cellular community - prokaryotes

Genes:
* Igni_0925: anthranilate synthase, component I [K01657; EC 4.1.3.27]
* Igni_0466: anthranilate synthase, component II [K01658; EC 4.1.3.27]
* Igni_0139: Extracellular ligand-binding receptor [K01999]
* Igni_0140: Extracellular ligand-binding receptor [K01999]
* Igni_0729: inner-membrane translocator [K01997]
* Igni_0730: inner-membrane translocator [K01998]
* Igni_0731: ABC transporter related [K01995]
* Igni_0732: ABC transporter related [K01996]
* Igni_0379: AMP-dependent synthetase and ligase [K01897; EC 6.2.1.3]
* Igni_1201: solute binding protein-like protein [K02035]
* Igni_1021: extracellular solute-binding protein, family 5 [K02035]
* Igni_1336: binding-protein-dependent transport systems inner membrane component [K02033]
* Igni_1337: binding-protein-dependent transport systems inner membrane component [K02034]
* Igni_1019: binding-protein-dependent transport systems inner membrane component [K02034]
* Igni_1338: oligopeptide/dipeptide ABC transporter, ATPase subunit [K02031]
* Igni_1005: peptidase S8 and S53, subtilisin, kexin, sedolisin [K14645; EC 3.4.21.-]
* Igni_0534: peptidase S8 and S53, subtilisin, kexin, sedolisin [K14645; EC 3.4.21.-]
* Igni_1199: protein translocase subunit secY/sec61 alpha [K03076]
* Igni_1177: signal recognition particle-docking protein FtsY [K03110]
* Igni_1044: signal recognition particle subunit FFH/SRP54 (srp54) [K03106; EC 3.6.5.4]
